Streptomycin biosynthesis - Glaesserella parasuis SH0165
KEGG pathway hap00521
Organism: Glaesserella parasuis SH0165 (Prokaryotes > Bacteria > other Gammaproteobacteria > Glaesserella)
The steps and any description are KEGG's general ones. This genome's genes are matched to them by orthology.
Class: Metabolism > Biosynthesis of other secondary metabolites

Reactions:
dTDP-glucose => dTDP-4-oxo-6-deoxy-D-glucose. dTDP-glucose <=> dTDP-4-oxo-6-deoxy-D-glucose + H2O (R06513, EC 4.2.1.46). Catalysed by dTDP-glucose 4,6-dehydratase: rfbB (HAPS_0978).
1D-myo-Inositol 3-phosphate => myo-Inositol. 1D-myo-Inositol 3-phosphate + H2O <=> myo-Inositol + Orthophosphate (R01187, EC 3.1.3.25). Catalysed by myo-inositol-1(or 4)-monophosphatase: suhB (HAPS_0108).
myo-Inositol => 2,4,6/3,5-Pentahydroxycyclohexanone. myo-Inositol + NAD+ <=> 2,4,6/3,5-Pentahydroxycyclohexanone + NADH + H+ (R01183, EC 1.1.1.18). Catalysed by myo-inositol 2-dehydrogenase / D-chiro-inositol 1-dehydrogenase: iolG (HAPS_1534).
